Phospholipid metabolism in Actinacidiphila glaucinigra

Class: Lipid metabolism. Proteins placed by automatic annotation (unreviewed entries).

Member: CDP-diacylglycerol--glycerol-3-phosphate 1-phosphatidyltransferase (EC 2.7.8.5). Genes: SAMN05216252_13111 (A0A239N5T7)
  a CDP-1,2-diacyl-sn-glycerol + sn-glycerol 3-phosphate = a 1,2-diacyl-sn-glycero-3-phospho-(1'-sn-glycero-3'-phosphate) + CMP + H(+) [RHEA:12593]
Other members. Genes: SAMN05216252_1072 (A0A239FQU8)
